Pathway: Sulfur metabolism - Pontivivens ytuae
KEGG pathway poz00920
Organism: Pontivivens ytuae (Prokaryotes > Bacteria > Alphaproteobacteria > Pontivivens)
Projected from a reference pathway through KEGG orthologs, so not all of it need apply to this organism.
Class: Metabolism > Energy metabolism

[Cysteine biosynthesis, serine => cysteine (module M00021, complete in this genome)]
1. L-Serine => O-Acetyl-L-serine. L-Serine + Acetyl-CoA <=> O-Acetyl-L-serine + CoA (R00586, EC 2.3.1.30). Catalysed by serine O-acetyltransferase: cysE (I0K15_18670).
2. O-Acetyl-L-serine + Hydrogen sulfide => L-Cysteine. O-Acetyl-L-serine + Hydrogen sulfide <=> L-Cysteine + Acetate (R00897, EC 2.5.1.47). Catalysed by cysteine synthase: I0K15_00525.

[Dimethylsulfoniopropionate (DMSP) degradation, demethylation pathway, DMSP => methanethiol (module M00990, partly present)]
1. S,S-Dimethyl-beta-propiothetin => 3-(Methylthio)propanoate. Reaction R10333. No gene is listed for this step.
2. 3-(Methylthio)propanoate => 3-(Methylthio)propanoyl-CoA. ATP + 3-(Methylthio)propanoate + CoA <=> AMP + Diphosphate + 3-(Methylthio)propanoyl-CoA (R10820, EC 6.2.1.44). Catalysed by 3-(methylthio)propionyl---CoA ligase: I0K15_04520, I0K15_13825.
3. 3-(Methylthio)propanoyl-CoA => 3-(Methylthio)acryloyl-CoA. 3-(Methylthio)propanoyl-CoA + Acceptor <=> 3-(Methylthio)acryloyl-CoA + Reduced acceptor (R11130, EC 1.3.99.41). Catalysed by 3-(methylsulfanyl)propanoyl-CoA dehydrogenase: I0K15_00865, I0K15_08565.
4. 3-(Methylthio)acryloyl-CoA => Methanethiol + Acetaldehyde. Reaction R10936. No gene is listed for this step.

[Further reactions]
* Sulfate <=> Adenylyl sulfate. ATP + Sulfate <=> Diphosphate + Adenylyl sulfate (R00529, EC 2.7.7.4). Catalysed by sulfate adenylyltransferase: I0K15_03870.
* 3'-Phosphoadenylyl sulfate => Sulfite. Thioredoxin + 3'-Phosphoadenylyl sulfate <=> Thioredoxin disulfide + Sulfite + Adenosine 3',5'-bisphosphate (R02021, EC 1.8.4.8). Catalysed by phosphoadenosine phosphosulfate reductase: I0K15_16020.
* Sulfite <=> Hydrogen sulfide. Hydrogen sulfide + 3 NADP+ + 3 H2O <=> Sulfite + 3 NADPH + 3 H+ (R00858, EC 1.8.1.2). Catalysed by sulfite reductase (NADPH) hemoprotein beta-component: I0K15_16015.
* Thiosulfate => Sulfate. Thiosulfate + 5 H2O + 8 Ferricytochrome c <=> 2 Sulfate + 8 Ferrocytochrome c + 10 H+ (R10151). Catalysed by L-cysteine S-thiosulfotransferase: I0K15_00275.
* S,S-Dimethyl-beta-propiothetin <=> Dimethyl sulfide + Acrylic acid (R02574, EC 4.4.1.3). Catalysed by dimethylpropiothetin dethiomethylase: I0K15_01360.
* 3'-Phosphoadenylyl sulfate => Adenylyl sulfate. 3'-Phosphoadenylyl sulfate + H2O <=> Adenylyl sulfate + Orthophosphate (R00508, EC 3.1.3.7). Catalysed by 3'(2'), 5'-bisphosphate nucleotidase: cysQ (I0K15_09035).
* O-Succinyl-L-homoserine + Hydrogen sulfide => Succinate + L-Homocysteine. O-Succinyl-L-homoserine + Hydrogen sulfide <=> L-Homocysteine + Succinate (R01288, EC 2.5.1.48, 2.5.1.-). Catalysed by cystathionine gamma-synthase: I0K15_17245; O-succinylhomoserine sulfhydrylase: metZ (I0K15_14410).
* Sulfite => Sulfate. Sulfite + Quinone + H2O <=> Sulfate + Hydroquinone (R11487, EC 1.8.5.6). Catalysed by sulfite dehydrogenase (quinone) subunit SoeA: I0K15_19145; sulfite dehydrogenase (quinone) subunit SoeB: I0K15_19150; sulfite dehydrogenase (quinone) subunit SoeC: I0K15_19160.
* Methanethiol => Dimethyl sulfide. S-Adenosyl-L-methionine + Methanethiol <=> S-Adenosyl-L-homocysteine + Dimethyl sulfide (R11546, EC 2.1.1.334). Catalysed by methanethiol S-methyltransferase: I0K15_16380.
* Thiosulfate => Sulfite. Thiosulfate + Cyanide ion <=> Sulfite + Thiocyanate (R01931, EC 2.8.1.1). Catalysed by thiosulfate/3-mercaptopyruvate sulfurtransferase: sseA (I0K15_01480), I0K15_08670, I0K15_17430.
* L-Homoserine => O-Succinyl-L-homoserine. Succinyl-CoA + L-Homoserine <=> CoA + O-Succinyl-L-homoserine (R01777, EC 2.3.1.46). Catalysed by homoserine O-succinyltransferase/O-acetyltransferase: I0K15_19010.

[Modules complete in this genome]
* Cysteine biosynthesis, serine => cysteine (M00021)
